Type IV secretion system in Alkalihalobacillus sp. LMS39

Genome GCF_022812285.1 (Bacilli); 2 of 18 orthologous groups present.

- VirB4, Type IV secretion system ATPase VirB4 (COG3451): MM271_RS03780 (WP_243534307.1, 757 aa)
- VirD4, Type IV secretion/DNA transfer system ATPase VirD4/TraG/TraD (COG3505): MM271_RS03810 (WP_243531480.1, 619 aa)
Not found in this genome: VirB1 (COG6031), VirB2 (COG3838), VirB3 (COG3702), VirB5 (COG6032), VirB6 (COG3704), VirB7 (COG6033), VirB8 (COG3736), VirB9 (COG3504), VirB10 (COG2948), VirB11 (COG0630), VirD2 (COG3843), VirJ (COG3946), TraF (COG4959), TrbD (COG5268), TrbF (COG3701), TrbL (COG3846)
